Fatty Acid Degradation in Thermomonospora curvata DSM 43183
Subsystem of EMBL GEMs Thermomonospora curvata DSM 43183, a genome-scale metabolic model of Thermomonospora curvata DSM 43183. It holds 3 reactions and 9 genes.
The model file names no subsystems; reactions are grouped by the subsystem or pathway that their identifiers have in BiGG, VMH, KEGG or MetaCyc, so a group may be only a fragment of its pathway.

1. Acyl-CoA dehydrogenase (butanoyl-CoA), EC 1.3.99.2
   Crotonoyl-CoA + H+ + NADH -> Butanoyl-CoA + NAD+  (cytosol)
   Genes: WP_012852325.1 or WP_012852930.1 or WP_012853828.1 or WP_041439762.1

2. Acyl-CoA dehydrogenase (hexanoyl-CoA), EC 1.3.1.44
   H+ + Trans-Hex-2-enoyl-CoA + NADH -> Hexanoyl-CoA (n-C6:0CoA) + NAD+  (cytosol)
   Genes: WP_012852930.1 or WP_041439762.1

3. Fatty acid  CoA ligase  tetradecanoate
   ATP + CoA + Tetradecanoate (n-C14:0) -> AMP + Diphosphate + Tetradecanoyl-CoA (n-C14:0CoA)  (cytosol)
   Genes: WP_012850934.1 or WP_012851941.1 or WP_012852085.1 or WP_012853797.1 or WP_012855062.1

Genes: WP_012852325.1, WP_012852930.1, WP_012853828.1, WP_041439762.1, WP_012850934.1, WP_012851941.1, WP_012852085.1, WP_012853797.1, WP_012855062.1